L-valine degradation in Streptomyces malaysiense

Class: Amino-acid degradation. Proteins placed by automatic annotation (unreviewed entries).

Member: valine dehydrogenase (NAD(+)) (EC 1.4.1.23). Genes: VT52_026705 (A0A1J4PUS5)
  L-valine + NAD(+) + H2O = 3-methyl-2-oxobutanoate + NH4(+) + NADH + H(+) [RHEA:30763]
